Transferases: transferring sulfur-containing groups (EC 2.8) in the metabolic network rhea_PYRAE of Pyrobaculum aerophilum (strain ATCC 51768 / DSM 7523 / JCM 9630 / CIP 104966 / NBRC 100827 / IM2)

- lipoyl synthase: 2 oxidized [2Fe-2S]-[ferredoxin] + [[Fe-S] cluster scaffold protein carrying a second [4Fe-4S](2+) cluster] + N(6)-octanoyl-L-lysyl-[protein] + 2 S-adenosyl-L-methionine <=> 2 reduced [2Fe-2S]-[ferredoxin] + N(6)-[(R)-dihydrolipoyl]-L-lysyl-[protein] + [[Fe-S] cluster scaffold protein] + 2 5'-deoxyadenosine + 2 hydrogen sulfide + 4 Fe(3+) + 2 L-methionine [generic compartment 1]. Genes: lipA. EC 2.8.1.8
- tRNA uracil 4-sulfurtransferase: 2 oxidized [2Fe-2S]-[ferredoxin] + [ThiI sulfur-carrier protein]-L-cysteine + a 4-thiouridine in tRNA + diphosphate + AMP <=> 2 reduced [2Fe-2S]-[ferredoxin] + [ThiI sulfur-carrier protein]-S-sulfanyl-L-cysteine + a uridine in tRNA + ATP [generic compartment 1]. Genes: thiI. EC 2.8.1.4
